Gillisia sp. Hel1_33_143
========================

Carbohydrate-active enzymes of this genome, by CAZy family (locus or protein name [GenBank protein]).
Taxonomy ID: 1336796
Lineage: cellular organisms; Bacteria; Pseudomonadati; FCB group; Bacteroidota/Chlorobiota group; Bacteroidota; Flavobacteriia; Flavobacteriales; Flavobacteriaceae; Gillisia; unclassified Gillisia
Glycoside Hydrolases (GH) in 26 proteins; GlycosylTransferases (GT) in 75 proteins; Carbohydrate Esterases (CE) in 4 proteins; Carbohydrate-Binding Modules (CBM) in 7 proteins

GH3 (4): SAMN04487764_0708 [SDR80255.1]; SAMN04487764_0897 [SDR87039.1]; SAMN04487764_2523 [SDS56994.1]; SAMN04487764_0480 [SDR73653.1]
GH5 (1): SAMN04487764_0677 [SDR79299.1]
GH13 (3): SAMN04487764_3175 [SDS83053.1]; SAMN04487764_3173 [SDS82998.1]; SAMN04487764_3183 [SDS83390.1]
GH15 (1): SAMN04487764_2304 [SDS47614.1]
GH16 (2): SAMN04487764_0707 [SDR80223.1]; SAMN04487764_2934 [SDS73895.1]
GH23 (1): SAMN04487764_2328 [SDS48689.1]
GH23+CBM50+CBM50 (1): SAMN04487764_0852 [SDR85363.1]
GH31 (1): SAMN04487764_3174 [SDS83015.1]
GH37 (1): SAMN04487764_2079 [SDS37844.1]
GH65 (1): SAMN04487764_3176 [SDS83097.1]
GH73+CBM50 (1): SAMN04487764_2026 [SDS35428.1]
GH97 (1): SAMN04487764_0934 [SDR88510.1]
GH108 (1): SAMN04487764_1495 [SDS11739.1]
GH113 (1): SAMN04487764_1230 [SDS00870.1]
GH144 (2): SAMN04487764_0482 [SDR73701.1]; SAMN04487764_0484 [SDR73755.1]
GH166 (1): SAMN04487764_0637 [SDR78000.1]
GH171 (1): SAMN04487764_1859 [SDS28237.1]
GH191 (1): SAMN04487764_0634 [SDR77898.1]
GT2 (33): SAMN04487764_1999 [SDS34194.1]; SAMN04487764_1751 [SDS23332.1]; SAMN04487764_3085 [SDS79752.1]; SAMN04487764_2321 [SDS48359.1]; SAMN04487764_3073 [SDS79276.1]; SAMN04487764_0680 [SDR79387.1]; SAMN04487764_2050 [SDS36528.1]; SAMN04487764_2503 [SDS56134.1]; SAMN04487764_3215 [SDS84633.1]; SAMN04487764_2174 [SDS41912.1]; SAMN04487764_1329 [SDS04749.1]; SAMN04487764_3086 [SDS79789.1]; SAMN04487764_1752 [SDS23356.1]; SAMN04487764_0458 [SDR73187.1]; SAMN04487764_1755 [SDS23498.1]; SAMN04487764_1226 [SDS00665.1]; SAMN04487764_1759 [SDS23685.1]; SAMN04487764_1652 [SDS18818.1]; SAMN04487764_1723 [SDS21952.1]; SAMN04487764_1988 [SDS33665.1]; SAMN04487764_1757 [SDS23595.1]; SAMN04487764_0843 [SDR85019.1]; SAMN04487764_1774 [SDS24388.1]; SAMN04487764_1756 [SDS23535.1]; SAMN04487764_1990 [SDS33764.1]; SAMN04487764_1773 [SDS24336.1]; SAMN04487764_1753 [SDS23395.1]; SAMN04487764_1227 [SDS00705.1]; SAMN04487764_1754 [SDS23434.1]; SAMN04487764_3075 [SDS79327.1]; SAMN04487764_1231 [SDS00913.1]; SAMN04487764_0506 [SDR74318.1]; SAMN04487764_1768 [SDS24112.1]
GT4 (18): SAMN04487764_2173 [SDS41867.1]; SAMN04487764_1996 [SDS34050.1]; SAMN04487764_1776 [SDS24463.1]; SAMN04487764_0635 [SDR77944.1]; SAMN04487764_1772 [SDS24293.1]; SAMN04487764_3082 [SDS79649.1]; SAMN04487764_3081 [SDS79610.1]; SAMN04487764_1992 [SDS33865.1]; SAMN04487764_1777 [SDS24503.1]; SAMN04487764_2524 [SDS57033.1]; SAMN04487764_1995 [SDS33983.1]; SAMN04487764_3074 [SDS79310.1]; SAMN04487764_3079 [SDS79527.1]; SAMN04487764_1993 [SDS33902.1]; SAMN04487764_1779 [SDS24600.1]; SAMN04487764_3069 [SDS79073.1]; SAMN04487764_3080 [SDS79568.1]; SAMN04487764_1780 [SDS24646.1]
GT5 (1): SAMN04487764_1043 (fragment) [SDR92881.1]
GT9 (2): SAMN04487764_2177 [SDS42055.1]; SAMN04487764_0837 [SDR84737.1]
GT10 (1): SAMN04487764_3105 (fragment) [SDS80471.1]
GT19 (1): SAMN04487764_1261 [SDS02200.1]
GT20 (1): SAMN04487764_2303 [SDS47576.1]
GT28 (1): SAMN04487764_1444 [SDS09696.1]
GT30 (1): SAMN04487764_1565 [SDS14909.1]
GT51 (3): SAMN04487764_2626 [SDS61559.1]; SAMN04487764_0921 [SDR88013.1]; SAMN04487764_0805 [SDR83492.1]
GT119 (2): SAMN04487764_1265 [SDS02360.1]; SAMN04487764_1443 [SDS09677.1]
GTnc (11): SAMN04487764_1758 [SDS23641.1]; SAMN04487764_2609 [SDS60809.1]; SAMN04487764_1763 [SDS23866.1]; SAMN04487764_1762 [SDS23822.1]; SAMN04487764_3102 [SDS80372.1]; SAMN04487764_1991 [SDS33813.1]; SAMN04487764_0676 [SDR79270.1]; SAMN04487764_0091 [SDR66716.1]; SAMN04487764_2664 [SDS63063.1]; SAMN04487764_1761 [SDS23784.1]; SAMN04487764_1989 [SDS33711.1]
CE4 (2): SAMN04487764_2500 [SDS56006.1]; SAMN04487764_0435 [SDR72639.1]
CE11 (1): SAMN04487764_2648 [SDS62438.1]
CE14 (1): SAMN04487764_2087 [SDS38190.1]
CBM50 (1): SAMN04487764_0777 [SDR82543.1]
CBM50+CBM50+CBM50+CBM50 (1): SAMN04487764_2092 [SDS38398.1]
CBM102+CBM102+CBM102 (1): SAMN04487764_0710 [SDR80311.1]
CBM102+CBM102+CBM102+CBM102 (1): SAMN04487764_0483 [SDR73731.1]
CBM103+GH16 (1): SAMN04487764_0709 [SDR80282.1]